EMBL GEMs Leifsonia xyli SE134: Central Metabolism
Organism: Leifsonia xyli SE134
3 reactions and 6 genes.
The model file names no subsystems; reactions are grouped by the subsystem or pathway that their identifiers have in BiGG, VMH, KEGG or MetaCyc, so a group may be only a fragment of its pathway.

reaction | equation | compartment | EC | gene rule | PMID
G3PD: Glycerol-3-phosphate dehydrogenase (FAD) | FAD + Glycerol 3-phosphate → Dihydroxyacetone phosphate + FADH2 | cytosol | 1.1.99.5 | WP_064111102.1 | -
INS2D: Inositol 2-dehydrogenase | Myo-Inositol + NAD+ → H+ + NADH + 2-Inosose | cytosol | 1.1.1.18 | WP_064110983.1 or WP_064110986.1 or WP_064111032.1 | -
OCOAT1: 3-oxoacid CoA-transferase (Succinyl-CoA: acetoacetate) | Acetoacetate + Succinyl-CoA → Acetoacetyl-CoA + Succinate | cytosol | 2.8.3.5 | WP_064109407.1 and WP_064110871.1 | -